Organism: Carpinus fangiana
Source: MapMan bin assignment (PLAZA 5.0)

Genes assigned to this bin (3):
- Cfa004162
- Cfa013516
- Cfa016034

MapMan bin: Coenzyme metabolism > prenylquinone biosynthesis > 4-hydroxybenzoate biosynthesis > p-coumarate:CoA ligase (4CL)
Identifier: 7.8.1.1
Parent bin: Coenzyme metabolism > prenylquinone biosynthesis > 4-hydroxybenzoate biosynthesis
